# Siglec15
Organism: Mus musculus (translated from human by orthology)
Identifier: A7E1W8

Regulation collected from pathway and interaction resources:
- Fgfr4 acts on Siglec15 [Cellinker; PMID 32589946]
- Pirb (Paired immunoglobulin-like receptor B) acts on Siglec15 [Cellinker, Wojtowicz2020; PMID 32822567]
- Siglec12 (Sialic acid-binding Ig-like lectin 12) acts on Siglec15 [Cellinker, Wojtowicz2020; PMID 32822567]
- Siglec15 acts on Siglec15 [Cellinker; PMID 32822567]